EMBL GEMs Pedobacter nyackensis DSM 19625: Valine, leucine, and isoleucine metabolism
Organism: Pedobacter nyackensis DSM 19625
20 reactions and 17 genes.
The model file names no subsystems; reactions are grouped by the subsystem or pathway that their identifiers have in BiGG, VMH, KEGG or MetaCyc, so a group may be only a fragment of its pathway.

1. 3-hydroxyisobutyryl-CoA hydrolase, EC 3.1.2.4
   H2O + (S)-3-Hydroxyisobutyryl-CoA → CoA + H+ + 3-Hydroxy-2-methylpropanoate  (cytosol)

2. Acetolactate synthase, EC 2.2.1.6
   H+ + 2 Pyruvate → (S)-2-Acetolactate + CO2  (cytosol)
   Genes: WP_084289544.1 and WP_084289545.1

3. Ketol-acid reductoisomerase (2,3-dihydroxy-3-methylbutanoate), EC 1.1.1.86
   (R)-2,3-Dihydroxy-3-methylbutanoate + NADP+ ⇌ (S)-2-Acetolactate + H+ + NADPH  (cytosol)
   Genes: WP_084289542.1

4. Acyl CoA dehydrogenase  isobutyryl CoA, EC 1.3.99.2
   O2 + 2 Isobutyryl-CoA → 2 H2O + 2 2-Methylprop-2-enoyl-CoA  (cytosol)
   Genes: WP_084288985.1 or WP_084290890.1

5. Dihydroxy-acid dehydratase (2,3-dihydroxy-3-methylbutanoate), EC 4.2.1.9
   (R)-2,3-Dihydroxy-3-methylbutanoate → 3-Methyl-2-oxobutanoate + H2O  (cytosol)
   Genes: WP_084287793.1 or WP_084289546.1

6. 2-isopropylmalate synthase, EC 2.3.3.13
   3-Methyl-2-oxobutanoate + Acetyl-CoA + H2O → 3-Carboxy-3-hydroxy-4-methylpentanoate + CoA + H+  (cytosol)
   Genes: WP_084289537.1 or WP_084289540.1

7. 2-isopropylmalate hydratase, EC 4.2.1.33
   2-Isopropylmaleate + H2O ⇌ 3-Carboxy-3-hydroxy-4-methylpentanoate  (cytosol)
   Genes: WP_084289539.1 or (WP_084289538.1 and WP_084289539.1)

8. Valine dehydrogenase, EC 1.4.1.23, 1.4.1.9
   H2O + NAD+ + L-Valine ⇌ 3-Methyl-2-oxobutanoate + H+ + NADH + Ammonium  (cytosol)
   Genes: WP_084287063.1

9. Valine transaminase, EC 2.6.1.6
   2-Oxoglutarate + L-Valine ⇌ 3-Methyl-2-oxobutanoate + L-Glutamate  (cytosol)
   Genes: WP_084288283.1 or WP_084289547.1

10. Isoleucine transaminase, EC 2.6.1.42
   2-Oxoglutarate + L-Isoleucine ⇌ (S)-3-Methyl-2-oxopentanoate + L-Glutamate  (cytosol)
   Genes: WP_084288283.1 or WP_084289547.1

11. Leucine transaminase, EC 2.6.1.67
   2-Oxoglutarate + L-Leucine ⇌ 4-Methyl-2-oxopentanoate + L-Glutamate  (cytosol)
   Genes: WP_084288283.1

12. Leucine transaminase (irreversible), EC 2.6.1.67
   4-Methyl-2-oxopentanoate + L-Glutamate → 2-Oxoglutarate + L-Leucine  (cytosol)
   Genes: WP_084289547.1

13. L leucine dehydrogenase, EC 1.4.1.9
   H2O + L-Leucine + NAD+ ⇌ 4-Methyl-2-oxopentanoate + H+ + NADH + Ammonium  (cytosol)
   Genes: WP_084287063.1

14. 3-isopropylmalate dehydrogenase, EC 1.1.1.85
   3-Carboxy-2-hydroxy-4-methylpentanoate + NAD+ → 3-Carboxy-4-methyl-2-oxopentanoate + H+ + NADH  (cytosol)
   Genes: WP_084289536.1

15. 2-Oxo-4-methyl-3-carboxypentanoate decarboxylation, EC 1.1.1.85
   3-Carboxy-4-methyl-2-oxopentanoate + H+ → 4-Methyl-2-oxopentanoate + CO2  (cytosol)
   Genes: none (spontaneous)

16. 3-isopropylmalate dehydratase, EC 4.2.1.33
   3-Carboxy-2-hydroxy-4-methylpentanoate ⇌ 2-Isopropylmaleate + H2O  (cytosol)
   Genes: WP_084289539.1 or (WP_084289538.1 and WP_084289539.1)

17. L-threonine deaminase, EC 4.3.1.19
   L-Threonine → 2-Oxobutanoate + Ammonium  (cytosol)
   Genes: WP_084288308.1 or WP_084289535.1

18. 2-aceto-2-hydroxybutanoate synthase, EC 2.2.1.6
   2-Oxobutanoate + H+ + Pyruvate → (S)-2-Aceto-2-hydroxybutanoate + CO2  (cytosol)
   Genes: WP_084289544.1 and WP_084289545.1

19. Ketol-acid reductoisomerase (2-Acetolactate), EC 1.1.1.86
   (S)-2-Aceto-2-hydroxybutanoate + H+ + NADPH ⇌ (R)-2,3-Dihydroxy-3-methylpentanoate + NADP+  (cytosol)
   Genes: WP_084289542.1

20. Dihydroxy-acid dehydratase (2,3-dihydroxy-3-methylpentanoate), EC 4.2.1.9
   (R)-2,3-Dihydroxy-3-methylpentanoate → (S)-3-Methyl-2-oxopentanoate + H2O  (cytosol)
   Genes: WP_084287793.1 or WP_084289546.1

Genes: WP_084289544.1, WP_084289545.1, WP_084288985.1, WP_084290890.1, WP_084287793.1, WP_084289546.1, WP_084288283.1, WP_084289547.1, WP_084289536.1, WP_084289539.1, WP_084289538.1, WP_084289537.1, WP_084289540.1, WP_084289542.1, WP_084287063.1, WP_084288308.1, WP_084289535.1